A KEGG organism pathway
Organism: Tupaia chinensis (Chinese tree shrew) (Eukaryotes > Animals > Mammals > Scandentia)
The steps and any description are KEGG's general ones. This genome's genes are matched to them by orthology.

## Interactions and regulation (reference wiring, genes placed by orthology)
VAMP2 binds STX4.
AVP activates AVPR2.
AVPR2 activates GNAS/102501321 [GNAS].
GNAS/102501321 [GNAS] activates ADCY6/ADCY3/ADCY9.
ADCY6/ADCY3/ADCY9 activates 3',5'-Cyclic AMP.
3',5'-Cyclic AMP activates PRKACA/PRKACB.
PRKACA/PRKACB activates ARHGDIB/ARHGDIA/ARHGDIG and CREB1 group (CREB1, CREB3, CREB3L2, CREB3L3, CREB3L1, CREB3L4, CREB5, 102468245 [CREB3]).
PRKACA/PRKACB activates AQP2 by phosphorylation.
CREB1 group induces expression of AQP2.

## Genes
AVPR2 (102502524): arginine vasopressin receptor 2 [K04228]
PRKACA (102478525): protein kinase cAMP-activated catalytic subunit alpha [K04345; EC 2.7.11.11]
PRKACB (102502506): protein kinase cAMP-activated catalytic subunit beta [K04345; EC 2.7.11.11]
GNAS (102489563): guanine nucleotide-binding protein G(s) subunit alpha isoforms XLas [K04632]
102501321: guanine nucleotide-binding protein G(s) subunit alpha [K04632]
DCTN1 (102472547): dynactin subunit 1 [K04648]
AVP (102502924): arginine vasopressin [K05242]
CREB1 (102500092): cAMP responsive element binding protein 1 [K05870]
NSF (102488598): N-ethylmaleimide sensitive factor, vesicle fusing ATPase [K06027; EC 3.6.4.6]
RAB5A (102473232): RAB5A, member RAS oncogene family [K07887]
RAB5B (102500692): RAB5B, member RAS oncogene family [K07888]
RAB5C (102491203): RAB5C, member RAS oncogene family [K07889]
RAB11A (102489248): RAB11A, member RAS oncogene family [K07904]
RAB11B (102500240): RAB11B, member RAS oncogene family [K07905]
ADCY3 (102477532): adenylate cyclase 3 [K08043; EC 4.6.1.1]
ADCY6 (102468478): adenylate cyclase 6 [K08046; EC 4.6.1.1]
ADCY9 (102477344): adenylate cyclase 9 [K08049; EC 4.6.1.1]
CREB5 (102487006): cAMP responsive element binding protein 5 [K09047]
102468245: cyclic AMP-responsive element-binding protein 3-like [K09048]
CREB3 (102469074): cAMP responsive element binding protein 3 [K09048]
CREB3L2 (102471928): cAMP responsive element binding protein 3 like 2 [K09048]
CREB3L3 (102484102): cAMP responsive element binding protein 3 like 3 [K09048]
CREB3L1 (102491362): cAMP responsive element binding protein 3 like 1 [K09048]
CREB3L4 (102494703): cAMP responsive element binding protein 3 like 4 [K09048]
AQP2 (102486741): aquaporin 2 [K09865]
AQP4 (102489928): aquaporin 4 [K09866]
AQP3 (102481055): aquaporin 3 (Gill blood group) [K09876]
DYNC1H1 (102468251): dynein cytoplasmic 1 heavy chain 1 [K10413]
102487405: cytoplasmic dynein 2 heavy chain 1 [K10414]
DYNC1I1 (102470486): dynein cytoplasmic 1 intermediate chain 1 [K10415]
DYNC1I2 (102480607): dynein cytoplasmic 1 intermediate chain 2 [K10415]
DYNC1LI1 (102491513): dynein cytoplasmic 1 light intermediate chain 1 [K10416]
DYNC1LI2 (102491893): dynein cytoplasmic 1 light intermediate chain 2 [K10416]
DYNC2LI1 (102483979): dynein cytoplasmic 2 light intermediate chain 1 [K10417]
102470994: dynein light chain 1, cytoplasmic-like [K10418]
102475251: dynein light chain 1, cytoplasmic-like [K10418]
DYNLL2 (102484203): dynein light chain LC8-type 2 [K10418]
102487674: dynein light chain 1, cytoplasmic [K10418]
102488812: dynein light chain 1, cytoplasmic-like [K10418]
102492850: dynein light chain 1, cytoplasmic-like [K10418]
DYNLL1 (102496706): dynein light chain LC8-type 1 [K10418]
102502577: dynein light chain 1, cytoplasmic-like [K10418]
DCTN2 (102498807): dynactin subunit 2 [K10424]
DCTN4 (102499035): dynactin subunit 4 [K10426]
DCTN5 (102495152): dynactin subunit 5 [K10427]
DCTN6 (102502529): dynactin subunit 6 [K10428]
ARHGDIB (102489257): Rho GDP-dissociation inhibitor [K12462]
ARHGDIA (102490136): Rho GDP-dissociation inhibitor [K12462]
ARHGDIG (102501922): Rho GDP-dissociation inhibitor [K12462]
STX4 (102491836): syntaxin 4 [K13502]
VAMP2 (102481138): vesicle associated membrane protein 2 [K13504]

The pathway described above: Vasopressin-regulated water reabsorption - Tupaia chinensis (Chinese tree shrew)
KEGG pathway tup04962
Class: Organismal Systems > Excretory system

In the kidney, the antidiuretic hormone vasopressin (AVP) is a critical regulator of water homeostasis by controlling the water movement from lumen to the interstitium for water reabsorption and adjusting the urinary water excretion. In normal physiology, AVP is secreted into the circulation by the posterior pituitary gland, in response to an increase in serum osmolality or a decrease in effective circulating volume. When reaching the kidney, AVP binds to V2 receptors on the basolateral surface of the collecting duct epithelium, triggering a G-protein-linked signaling cascade, which leads to water channel aquaporin-2 (AQP2) vesicle insertion into the apical plasma membrane. This results in higher water permeability in the collecting duct and, driven by an osmotic gradient, pro-urinary water then passes the membrane through AQP2 and leaves the cell on the basolateral side via AQP3 and AQP4 water channels, which are constitutively expressed on the basolateral side of these cells. When isotonicity is restored, reduced blood AVP levels results in AQP2 internalization, leaving the apical membrane watertight again.
